Organism: Tripterygium wilfordii
Source: MapMan bin assignment (PLAZA 5.0)

GET3-recruitment component (1):
TWI63G1195

Component SGT2 (1):
TWI56G1135

MapMan bin: Protein translocation > endoplasmic reticulum > GET post-translational insertion system > GET4-GET5 scaffold subcomplex
Identifier: 23.3.2.3
Parent bin: Protein translocation > endoplasmic reticulum > GET post-translational insertion system
Child terms with annotated genes: Protein translocation > endoplasmic reticulum > GET post-translational insertion system > GET4-GET5 scaffold subcomplex > GET3-recruitment component GET4 (1); Protein translocation > endoplasmic reticulum > GET post-translational insertion system > GET4-GET5 scaffold subcomplex > component SGT2 (1)
